Pathway: Two-component system - Hymenobacter jejuensis
KEGG pathway hyj02020
Organism: Hymenobacter jejuensis (Prokaryotes > Bacteria > Bacteroidota > Hymenobacter)
Genes are placed on KEGG's reference pathway by orthology. The organism may not use every step.
Class: Environmental Information Processing > Signal transduction

[Interactions and regulation (reference wiring, genes placed by orthology)]
- Key: -> activation, -| inhibition, => induced expression, =| repressed expression, --- binding, -+- dissociation, ..> indirect effect, -/- lost interaction, ... state change.
- Orthophosphate is linked to FHG12_12165 [phoR] (relation type not given)
- FHG12_12165 [phoR] -> FHG12_12170 [phoB1]/FHG12_19715 [phoB1] (phosphorylation)
- Potassium cation -> FHG12_20195 [kdpD]
- the complex of FHG12_20440 [cheA] + FHG12_20455 [cheW] -> FHG12_20450 [cheY]; FHG12_16265 [cheB]/FHG12_20445 [cheB]/FHG12_16270 [cheBR] (phosphorylation)

[Genes]
- FHG12_12165: two-component sensor histidine kinase [K07636; EC 2.7.13.3]
- FHG12_12170: response regulator transcription factor [K07658]
- FHG12_19715: response regulator [K07658]
- FHG12_11980: Do family serine endopeptidase [K04771; EC 3.4.21.107]
- FHG12_07100: trypsin-like serine protease [K04771; EC 3.4.21.107]
- FHG12_17150: response regulator transcription factor [K07665]
- FHG12_20195: sensor protein KdpD [K07646; EC 2.7.13.3]
- kdpA (FHG12_20175): potassium-transporting ATPase subunit KdpA [K01546]
- kdpB (FHG12_20180): potassium-transporting ATPase subunit KdpB [K01547; EC 7.2.2.6]
- kdpC (FHG12_20185): potassium-transporting ATPase subunit KdpC [K01548]
- FHG12_13855: heme A synthase [K02259; EC 1.17.99.9]
- FHG12_07140: PAS domain S-box protein [K07652; EC 2.7.13.3]
- FHG12_07165: PAS domain-containing sensor histidine kinase [K07652; EC 2.7.13.3]
- dnaA (FHG12_13255): chromosomal replication initiator protein DnaA [K02313]
- FHG12_14330: D-alanyl-D-alanine dipeptidase [K08641; EC 3.4.13.22]
- FHG12_02145: TonB-dependent receptor [K19611]
- FHG12_14845: hypothetical protein [K08082; EC 2.7.13.3]
- FHG12_02950: response regulator transcription factor [K07684]
- FHG12_13130: DUF4097 domain-containing protein [K11621]
- FHG12_03890: glutamine synthetase type III [K01915; EC 6.3.1.2]
- FHG12_17930: glutamine synthetase type III [K01915; EC 6.3.1.2]
- FHG12_00825: sigma-54-dependent Fis family transcriptional regulator [K07713]
- FHG12_20525: acetyl-CoA C-acyltransferase [K00626; EC 2.3.1.9]
- FHG12_02545: dicarboxylate/amino acid:cation symporter [K11103]
- rpoN (FHG12_07335): RNA polymerase factor sigma-54 [K03092]
- FHG12_18685: cell wall metabolism sensor histidine kinase WalK [K11383; EC 2.7.13.3]
- FHG12_20200: HAMP domain-containing protein [K11383; EC 2.7.13.3]
- FHG12_16270: PAS domain-containing protein [K13924; EC 2.1.1.80, 3.1.1.61]
- FHG12_20455: chemotaxis protein CheW [K03408]
- FHG12_20440: chemotaxis protein CheA [K03407; EC 2.7.13.3]
- FHG12_20450: response regulator [K03413]
- FHG12_16265: chemotaxis protein CheB [K03412; EC 3.1.1.61, 3.5.1.44]
- FHG12_20445: chemotaxis protein CheB [K03412; EC 3.1.1.61, 3.5.1.44]
- FHG12_14800: GAF domain-containing protein [K11354; EC 2.7.13.3]
- FHG12_15935: response regulator [K11443]
- FHG12_13500: response regulator [K10914]
- FHG12_16390: c-type cytochrome [K08738]
- ccoN (FHG12_13475): cytochrome-c oxidase, cbb3-type subunit I [K15862; EC 7.1.1.9]
- FHG12_13460: c-type cytochrome [K00406]
- FHG12_00455: cytochrome ubiquinol oxidase subunit I [K00425; EC 7.1.1.7]
- FHG12_00460: cytochrome d ubiquinol oxidase subunit II [K00426; EC 7.1.1.7]
- FHG12_18360: TolC family protein [K12340]
- FHG12_03475: TolC family protein [K12340]
- FHG12_06510: TolC family protein [K12340]
- FHG12_06995: TolC family protein [K12340]
- FHG12_01635: polysaccharide export protein [K01991]
- FHG12_01640: polysaccharide biosynthesis tyrosine autokinase [K16692; EC 2.7.10.3]
- FHG12_11345: polysaccharide biosynthesis tyrosine autokinase [K16692; EC 2.7.10.3]
- FHG12_00015: pectin esterase [K01051; EC 3.1.1.11]
- FHG12_00020: pectin esterase [K01051; EC 3.1.1.11]
- FHG12_01820: carbohydrate-binding protein [K01179; EC 3.2.1.4]
- FHG12_06030: RNA polymerase sigma-70 factor [K23514]
- FHG12_16715: RNA polymerase sigma-70 factor [K23514]
- FHG12_16710: RNA polymerase sigma-70 factor [K23514]
- FHG12_09960: sigma-70 family RNA polymerase sigma factor [K23514]
- FHG12_16705: DUF4974 domain-containing protein [K07165]
- FHG12_16720: DUF4974 domain-containing protein [K07165]
- FHG12_09965: DUF4974 domain-containing protein [K07165]
- FHG12_06020: DUF4974 domain-containing protein [K07165]
- FHG12_02085: FecR family protein [K07165]
